Organism: Rhizobium terricola. Proteins placed by automatic annotation (unreviewed entries).

Sub-pathway: (S)-allantoin from urate
Step 3 of 3: 2-oxo-4-hydroxy-4-carboxy-5-ureidoimidazoline decarboxylase (EC 4.1.1.97). Genes: uraD (HHL25_01835, A0A7Y0AT26)
  5-hydroxy-2-oxo-4-ureido-2,5-dihydro-1H-imidazole-5-carboxylate + H(+) = (S)-allantoin + CO2 [RHEA:26301]

Pathway: urate degradation (purine metabolism) in Rhizobium terricola.
